Carbohydrate-active enzymes of one genome, by CAZy family (locus or protein name [GenBank protein]).
Glycoside Hydrolases (GH) in 26 proteins; GlycosylTransferases (GT) in 27 proteins; Polysaccharide Lyases (PL) in 9 proteins; Carbohydrate Esterases (CE) in 3 proteins; Carbohydrate-Binding Modules (CBM) in 7 proteins

GH2 (1): AB0763_13540 [XDK26807.1]
GH3 (2): AB0763_15475 [XDK26445.1]; AB0763_03840 (NagZ) [XDK25787.1]
GH8 (1): AB0763_11850 [XDK24846.1]
GH13 (2): AB0763_15145 [XDK27099.1]; AB0763_17010 [XDK26726.1]
GH16 (1): AB0763_15435 [XDK26438.1]
GH23 (3): AB0763_11610 (MltC) [XDK24821.1]; AB0763_03865 [XDK25792.1]; AB0763_10260 (MltF) [XDK24577.1]
GH23+CBM50 (1): AB0763_04430 [XDK25894.1]
GH30 (1): AB0763_15430 [XDK26437.1]
GH32 (1): AB0763_01785 [XDK25405.1]
GH36 (2): AB0763_14570 [XDK26988.1]; AB0763_13535 [XDK26806.1]
GH38 (1): AB0763_16265 (MngB) [XDK26594.1]
GH73 (1): AB0763_09635 (FlgJ) [XDK24477.1]
GH77 (1): AB0763_14860 (MalQ) [XDK27044.1]
GH102 (1): AB0763_04110 (MltA) [XDK25833.1]
GH103 (1): AB0763_09290 [XDK24408.1]
GH149 (1): AB0763_15470 [XDK26444.1]
GHnc (3): AB0763_11170 [XDK24746.1]; AB0763_08385 (MltG) [XDK24244.1]; AB0763_10035 [XDK24536.1]
GT1 (1): AB0763_02835 [XDK25599.1]
GT2 (5): AB0763_03045 [XDK25639.1]; AB0763_13745 [XDK26844.1]; AB0763_02485 [XDK25532.1]; AB0763_11840 (BcsA) [XDK24844.1]; AB0763_02490 [XDK25533.1]
GT2+GT2 (3): AB0763_02460 [XDK25527.1]; AB0763_02465 [XDK25528.1]; AB0763_02360 [XDK25507.1]
GT4 (3): AB0763_12035 [XDK24881.1]; AB0763_17025 [XDK26729.1]; AB0763_12060 [XDK24886.1]
GT4+GT4 (1): AB0763_02440 [XDK25523.1]
GT5 (1): AB0763_05840 (GlgA) [XDK26159.1]
GT9 (3): AB0763_12055 [XDK24885.1]; AB0763_12005 (WaaF) [XDK24875.1]; AB0763_12040 [XDK24882.1]
GT19 (1): AB0763_04380 (LpxB) [XDK25885.1]
GT28 (1): AB0763_03460 (MurG) [XDK25716.1]
GT30 (1): AB0763_12010 (WaaA) [XDK24876.1]
GT35 (1): AB0763_14855 [XDK27043.1]
GT51 (3): AB0763_10995 (MrcB) [XDK24712.1]; AB0763_05375 (MtgA) [XDK26325.1]; AB0763_02200 [XDK25477.1]
GT56 (1): AB0763_12025 [XDK24879.1]
GT119 (2): AB0763_10030 (RodA) [XDK24535.1]; AB0763_03455 (FtsW) [XDK26302.1]
PL7 (6): AB0763_11815 [XDK24840.1]; AB0763_11805 [XDK24838.1]; AB0763_05350 [XDK26066.1]; AB0763_03130 [XDK25655.1]; AB0763_11820 [XDK24841.1]; AB0763_02265 [XDK25489.1]
PL17 (2): AB0763_11785 [XDK24834.1]; AB0763_11780 [XDK24833.1]
CE4 (1): AB0763_15945 (PuuE) [XDK26533.1]
CE9 (1): AB0763_09285 (NagA) [XDK24407.1]
CE11 (1): AB0763_03490 (LpxC) [XDK25722.1]
CBM32+CBM32+PL7 (1): AB0763_05365 [XDK26069.1]
CBM48+GH13 (2): AB0763_14865 (GlgB) [XDK27045.1]; AB0763_14830 (GlgX) [XDK27038.1]
CBM50 (2): AB0763_11295 [XDK26380.1]; AB0763_15155 [XDK27119.1]
CBM50+CBM50+CBM50 (1): AB0763_01015 [XDK25257.1]

This is Vibrio sp. HB236076.